# Mapkapk5
Organism: Mus musculus (translated from human by orthology)
Modification: phosphorylation
Evidence: text mining, prediction, high-throughput screens or automatic expansion of pathway diagrams; not curated as such by hand; the effect may be indirect
Protein name: MAP kinase-activated protein kinase 5

Proteins and sites reported downstream:
- Cbl: Ser481 [PhosphoNetworks]; Ser666 [PhosphoNetworks]
- Csdc2: Ser19 [PhosphoNetworks]
- Eif4b: Ser93 [PhosphoNetworks]; Ser340 [PhosphoNetworks]; Ser462 [PhosphoNetworks]
- Eif4enif1: Ser73 [PhosphoNetworks]; Ser76 [PhosphoNetworks]; Ser568 [PhosphoNetworks]
- Hspb1: Ser15 [NCI-PID, REACH, RLIMS-P, Sparser; PMID 21575178, 24309468, 28460458, 9628874]; Ser86 [NCI-PID, REACH, RLIMS-P, Reactome, Sparser; PMID 21575178, 22983196, 24309468, 28460458, 9628874]
- Mapk6: Ser189 [REACH; PMID 28252035]
- Mapkapk5: Thr182 [REACH; PMID 22800433]
- Ncoa3: Ser847 [Sparser; PMID 32647362]
- Neurod1: Ser274 [PhosphoNetworks]
- Npm1: Ser220 [PhosphoNetworks]; Thr235 [PhosphoNetworks]
- Ppp1r13l: Ser110 [PhosphoNetworks]; Ser113 [PhosphoNetworks]; Ser120 [PhosphoNetworks]; Thr123 [PhosphoNetworks]; Ser279 [PhosphoNetworks]; Ser357 [PhosphoNetworks]; Ser394 [PhosphoNetworks]
- Safb2: Ser8 [PhosphoNetworks]
- Septin8: Ser242 [RLIMS-P; PMID 22649572]
- Smad4: Thr276 [PhosphoNetworks]
- Srsf1: Ser199 [PhosphoNetworks]
- Tbc1d22a: Thr51 [PhosphoNetworks]; Ser134 [PhosphoNetworks]
- Ube2i: Ser71 [PhosphoNetworks]